MapMan bin: Protein biosynthesis > translation initiation > mRNA loading > mRNA poly-A-tail binding factor (PABP)
Species: Trifolium pratense
Database: MapMan bin assignment (PLAZA 5.0)
Identifier: 17.4.2.5
Parent bin: Protein biosynthesis > translation initiation > mRNA loading

Genes assigned to this bin (7):
TPR.G12534, TPR.G16194, TPR.G17029, TPR.G17044, TPR.G24177, TPR.G27116, TPR.G3770
